Organism: Hypericibacter terrae. Proteins placed by automatic annotation (unreviewed entries).

Sub-pathway: sirohydrochlorin from precorrin-2
Step 1 of 1: precorrin-2 dehydrogenase (EC 1.3.1.76). Genes: cysG (FRZ44_04060, A0A5J6MK73)
  precorrin-2 + NAD(+) = sirohydrochlorin + NADH + 2 H(+) [RHEA:15613]

Pathway: siroheme biosynthesis (porphyrin-containing compound metabolism) in Hypericibacter terrae.
